EMBL GEMs Saccharomonospora xinjiangensis XJ 54: Valine, leucine and isoleucine degradation
Organism: Saccharomonospora xinjiangensis XJ 54
5 reactions and 1 gene.
The model file names no subsystems; reactions are grouped by the subsystem or pathway that their identifiers have in BiGG, VMH, KEGG or MetaCyc, so a group may be only a fragment of its pathway.

1. 3-hydroxyacyl-CoA dehydratase (3-hydroxyisobutyryl-CoA) (mitochondria), EC 4.2.1.17
   H2O + 2-Methylprop-2-enoyl-CoA => (S)-3-Hydroxyisobutyryl-CoA  (cytosol)

2. 2 Methylprop 2 enoyl CoA  2 Methylbut 2 enoyl CoA, EC 4.2.1.17
   H2O + Trans-2-Methylbut-2-enoyl-CoA <=> (S)-3-Hydroxy-2-methylbutyryl-CoA  (cytosol)

3. 3 hydroxyacyl CoA dehydrogenase  2 Methylacetoacetyl CoA, EC 1.1.1.35
   Nicotinamide adenine dinucleotide + (S)-3-Hydroxy-2-methylbutyryl-CoA <=> H+ + Nicotinamide adenine dinucleotide - reduced + 2-Methyl-3-acetoacetyl-CoA  (cytosol)

4. 2-Methylacetyl-CoA thiolase, EC 2.3.1.9
   Coenzyme A + 2-Methyl-3-acetoacetyl-CoA => Acetyl-CoA + Propanoyl-CoA  (cytosol)
   Genes: WP_006239312.1

5. 2-oxoisovalerate dehydrogenase (acylating; 3-methyl-2-oxopentanoate), EC 1.2.1.25
   (S)-3-Methyl-2-oxopentanoate + Coenzyme A + Nicotinamide adenine dinucleotide => CO2 + Nicotinamide adenine dinucleotide - reduced + 2-Methylbutanoyl-CoA  (cytosol)